A KEGG organism pathway
Organism: Vigna radiata (mung bean) (Eukaryotes > Plants > Eudicots > Pea family)
Derived from the reference map by orthology, which does not show that the pathway is active here.

## Genes
* 106764983: long chain base biosynthesis protein 1 [K00654; EC 2.3.1.50]
* 106770976: long chain base biosynthesis protein 2a [K00654; EC 2.3.1.50]
* 106774532: 3-dehydrosphinganine reductase TSC10A [K04708; EC 1.1.1.102]
* 106768691: non-lysosomal glucosylceramidase isoform X1 [K17108; EC 3.2.1.45]
* 106771863: non-lysosomal glucosylceramidase isoform X1 [K17108; EC 3.2.1.45]
* 106753258: serine/threonine-protein phosphatase PP2A catalytic subunit [K04382; EC 3.1.3.16]
* 106757576: serine/threonine-protein phosphatase PP2A catalytic subunit [K04382; EC 3.1.3.16]
* 106768349: serine/threonine-protein phosphatase PP2A catalytic subunit [K04382; EC 3.1.3.16]
* 106768448: serine/threonine-protein phosphatase PP2A-2 catalytic subunit [K04382; EC 3.1.3.16]
* 106772162: serine/threonine-protein phosphatase PP2A-4 catalytic subunit-like [K04382; EC 3.1.3.16]
* 106771582: serine/threonine-protein phosphatase 2A 65 kDa regulatory subunit
* 106772024: serine/threonine-protein phosphatase 2A 65 kDa regulatory subunit
* 106777711: serine/threonine-protein phosphatase 2A 65 kDa regulatory subunit
* 106762071: serine/threonine protein phosphatase 2A 55 kDa regulatory subunit
* 106762212: serine/threonine protein phosphatase 2A 55 kDa regulatory subunit
* 106774139: serine/threonine protein phosphatase 2A 55 kDa regulatory subunit
* 106754121: probable serine/threonine protein phosphatase 2A regulatory subunit B''delta isoform X1 [K11583]
* 106769389: probable serine/threonine-protein phosphatase 2A regulatory subunit B'' subunit TON2 [K11583]
* 106771818: probable serine/threonine protein phosphatase 2A regulatory subunit B''delta isoform X1 [K11583]
* 106772286: serine/threonine protein phosphatase 2A regulatory subunit B''beta [K11583]
* 106756379: serine/threonine protein phosphatase 2A 57 kDa regulatory subunit B' kappa isoform-like [K11584]
* 106756392: serine/threonine protein phosphatase 2A 57 kDa regulatory subunit B' theta isoform [K11584]
* 106757674: serine/threonine protein phosphatase 2A 57 kDa regulatory subunit B' beta isoform [K11584]
* 106762761: serine/threonine protein phosphatase 2A 57 kDa regulatory subunit B' kappa isoform [K11584]
* 106764889: serine/threonine protein phosphatase 2A 59 kDa regulatory subunit B' gamma isoform [K11584]
* 106765063: serine/threonine protein phosphatase 2A 57 kDa regulatory subunit B' kappa isoform [K11584]
* 106768384: serine/threonine protein phosphatase 2A 57 kDa regulatory subunit B' theta isoform [K11584]
* 106768956: serine/threonine protein phosphatase 2A 57 kDa regulatory subunit B' kappa isoform [K11584]
* 106770719: serine/threonine protein phosphatase 2A 57 kDa regulatory subunit B' beta isoform [K11584]
* 106771643: serine/threonine protein phosphatase 2A 57 kDa regulatory subunit B' beta isoform-like [K11584]
* 106772086: serine/threonine protein phosphatase 2A 57 kDa regulatory subunit B' beta isoform-like isoform X1 [K11584]

The pathway described above: Cornified envelope formation - Vigna radiata (mung bean)
KEGG pathway vra04382
Class: Organismal Systems > Development and regeneration
